Clusters of the STRING functional association network
Organism: Blastomyces silverae

ABC-type transporter activity, and CDR ABC transporter: EMPG_11163 (ATP-binding cassette, subfamily G (WHITE), member 2); EMPG_10863 (Uncharacterized protein); EMPG_10815 (BAR domain-containing protein); EMPG_10403 (Uncharacterized protein); EMPG_17786 (F-box domain-containing protein); EMPG_17258 (ATPase); EMPG_17451 (DJ-1_PfpI domain-containing protein); EMPG_11095 (Uncharacterized protein); EMPG_16890 (ATPase); EMPG_16519 (Uncharacterized protein); EMPG_09290 (ATPase); EMPG_15610 (Uncharacterized protein); EMPG_17701 (Uncharacterized protein); EMPG_09944 (ABC transport system ATP-binding protein); EMPG_15090 (ABC transporter domain-containing protein); EMPG_10008 (Uncharacterized protein); EMPG_09921 (ATPase); CLU1 (Clustered mitochondria protein homolog); EMPG_13542 (High-affinity nickel-transporter); EMPG_13930 (Uncharacterized protein); EMPG_13902 (ATP-binding cassette, subfamily B (MDR/TAP), member 1); EMPG_13521 (ATPase); EMPG_13389 (RRM domain-containing protein); EMPG_13642 (Uds1 domain-containing protein); EMPG_13405 (ATPase); EMPG_09750 (Uncharacterized protein); EMPG_09669 (ATPase); EMPG_13007 (Uncharacterized protein); EMPG_13246 (Uncharacterized protein); EMPG_12744 (AB hydrolase-1 domain-containing protein); EMPG_14679 (ATPase); EMPG_09603 (Uncharacterized protein); EMPG_09629 (AB hydrolase-1 domain-containing protein); EMPG_12408 (Uncharacterized protein); EMPG_12290 (Uncharacterized protein); EMPG_12444 (Iron-sulfur clusters transporter atm1, mitochondrial); EMPG_12009 (Uncharacterized protein); EMPG_12010 (ATPase); EMPG_11431 (Uncharacterized protein); EMPG_11758 (ATPase); EMPG_11376 (Uncharacterized protein); EMPG_11603 (MFS domain-containing protein); EMPG_12891 (ATPase); EMPG_12127 (ATPase); EMPG_11474 (Uncharacterized protein); EMPG_09400 (Uncharacterized protein)
ABC-type transporter activity, and CDR ABC transporter: EMPG_11163 (ATP-binding cassette, subfamily G (WHITE), member 2); EMPG_10863 (Uncharacterized protein); EMPG_10403 (Uncharacterized protein); EMPG_17258 (ATPase); EMPG_17451 (DJ-1_PfpI domain-containing protein); EMPG_11095 (Uncharacterized protein); EMPG_16890 (ATPase); EMPG_16519 (Uncharacterized protein); EMPG_09290 (ATPase); EMPG_15610 (Uncharacterized protein); EMPG_17701 (Uncharacterized protein); EMPG_09944 (ABC transport system ATP-binding protein); EMPG_15090 (ABC transporter domain-containing protein); EMPG_09921 (ATPase); EMPG_13542 (High-affinity nickel-transporter); EMPG_13902 (ATP-binding cassette, subfamily B (MDR/TAP), member 1); EMPG_13521 (ATPase); EMPG_13389 (RRM domain-containing protein); EMPG_13405 (ATPase); EMPG_09750 (Uncharacterized protein); EMPG_09669 (ATPase); EMPG_12744 (AB hydrolase-1 domain-containing protein); EMPG_14679 (ATPase); EMPG_09603 (Uncharacterized protein); EMPG_09629 (AB hydrolase-1 domain-containing protein); EMPG_12408 (Uncharacterized protein); EMPG_12290 (Uncharacterized protein); EMPG_12444 (Iron-sulfur clusters transporter atm1, mitochondrial); EMPG_12009 (Uncharacterized protein); EMPG_12010 (ATPase); EMPG_11758 (ATPase); EMPG_11376 (Uncharacterized protein); EMPG_12891 (ATPase); EMPG_12127 (ATPase); EMPG_11474 (Uncharacterized protein); EMPG_09400 (Uncharacterized protein)
Mixed, incl. Folate biosynthesis: EMPG_11078 (Uncharacterized protein); EMPG_09282 (Uncharacterized protein); EMPG_17681 (Uncharacterized protein); EMPG_10811 (Uncharacterized protein); EMPG_13440 (Uncharacterized protein)
ABC-type transporter activity, and ABC-transporter N-terminal: EMPG_11163 (ATP-binding cassette, subfamily G (WHITE), member 2); EMPG_10863 (Uncharacterized protein); EMPG_10403 (Uncharacterized protein); EMPG_17258 (ATPase); EMPG_17451 (DJ-1_PfpI domain-containing protein); EMPG_11095 (Uncharacterized protein); EMPG_16890 (ATPase); EMPG_16519 (Uncharacterized protein); EMPG_09290 (ATPase); EMPG_15610 (Uncharacterized protein); EMPG_09944 (ABC transport system ATP-binding protein); EMPG_15090 (ABC transporter domain-containing protein); EMPG_09921 (ATPase); EMPG_13542 (High-affinity nickel-transporter); EMPG_13902 (ATP-binding cassette, subfamily B (MDR/TAP), member 1); EMPG_13405 (ATPase); EMPG_09750 (Uncharacterized protein); EMPG_09669 (ATPase); EMPG_12744 (AB hydrolase-1 domain-containing protein); EMPG_14679 (ATPase); EMPG_09603 (Uncharacterized protein); EMPG_09629 (AB hydrolase-1 domain-containing protein); EMPG_12408 (Uncharacterized protein); EMPG_12444 (Iron-sulfur clusters transporter atm1, mitochondrial); EMPG_12010 (ATPase); EMPG_11758 (ATPase); EMPG_11376 (Uncharacterized protein); EMPG_12891 (ATPase); EMPG_12127 (ATPase); EMPG_11474 (Uncharacterized protein)
ABC-type transporter activity: EMPG_11163 (ATP-binding cassette, subfamily G (WHITE), member 2); EMPG_10863 (Uncharacterized protein); EMPG_10403 (Uncharacterized protein); EMPG_11095 (Uncharacterized protein); EMPG_16890 (ATPase); EMPG_16519 (Uncharacterized protein); EMPG_15610 (Uncharacterized protein); EMPG_09944 (ABC transport system ATP-binding protein); EMPG_15090 (ABC transporter domain-containing protein); EMPG_13542 (High-affinity nickel-transporter); EMPG_13902 (ATP-binding cassette, subfamily B (MDR/TAP), member 1); EMPG_09750 (Uncharacterized protein); EMPG_12744 (AB hydrolase-1 domain-containing protein); EMPG_14679 (ATPase); EMPG_09603 (Uncharacterized protein); EMPG_12408 (Uncharacterized protein); EMPG_12444 (Iron-sulfur clusters transporter atm1, mitochondrial); EMPG_11376 (Uncharacterized protein); EMPG_12891 (ATPase); EMPG_12127 (ATPase); EMPG_11474 (Uncharacterized protein)
ABC transporter transmembrane region, and ABC transporters in lipid homeostasis: EMPG_11163 (ATP-binding cassette, subfamily G (WHITE), member 2); EMPG_10403 (Uncharacterized protein); EMPG_16890 (ATPase); EMPG_16519 (Uncharacterized protein); EMPG_15610 (Uncharacterized protein); EMPG_09944 (ABC transport system ATP-binding protein); EMPG_15090 (ABC transporter domain-containing protein); EMPG_13542 (High-affinity nickel-transporter); EMPG_13902 (ATP-binding cassette, subfamily B (MDR/TAP), member 1); EMPG_09750 (Uncharacterized protein); EMPG_12744 (AB hydrolase-1 domain-containing protein); EMPG_14679 (ATPase); EMPG_12444 (Iron-sulfur clusters transporter atm1, mitochondrial); EMPG_11376 (Uncharacterized protein); EMPG_12127 (ATPase); EMPG_11474 (Uncharacterized protein)
ABC transporter transmembrane region: EMPG_11163 (ATP-binding cassette, subfamily G (WHITE), member 2); EMPG_16519 (Uncharacterized protein); EMPG_15610 (Uncharacterized protein); EMPG_09944 (ABC transport system ATP-binding protein); EMPG_15090 (ABC transporter domain-containing protein); EMPG_13902 (ATP-binding cassette, subfamily B (MDR/TAP), member 1); EMPG_14679 (ATPase); EMPG_12444 (Iron-sulfur clusters transporter atm1, mitochondrial); EMPG_11376 (Uncharacterized protein); EMPG_12127 (ATPase); EMPG_11474 (Uncharacterized protein)
Type 1 protein exporter, and ATP-binding cassette (ABC) transporter complex: EMPG_15610 (Uncharacterized protein); EMPG_09944 (ABC transport system ATP-binding protein); EMPG_15090 (ABC transporter domain-containing protein); EMPG_13902 (ATP-binding cassette, subfamily B (MDR/TAP), member 1); EMPG_12444 (Iron-sulfur clusters transporter atm1, mitochondrial); EMPG_11474 (Uncharacterized protein)
ABC-transporter N-terminal: EMPG_09290 (ATPase); EMPG_13405 (ATPase); EMPG_09669 (ATPase); EMPG_12010 (ATPase); EMPG_11758 (ATPase)
Mixed, incl. Up-regulated During Septation, and Small subunit of serine palmitoyltransferase-like: EMPG_17786 (F-box domain-containing protein); EMPG_13642 (Uds1 domain-containing protein); EMPG_13007 (Uncharacterized protein); EMPG_13246 (Uncharacterized protein); EMPG_11431 (Uncharacterized protein)
Mixed, incl. Retinol metabolic process, and Chromatin binding: EMPG_16753 (Uncharacterized protein); EMPG_16953 (Uncharacterized protein); EMPG_13393 (Chromosome transmission fidelity protein 4); EMPG_09470 (Uncharacterized protein); EMPG_13315 (Uncharacterized protein)
Mitochondrial outer membrane translocase complex assembly, and TauD/TfdA-like domain: EMPG_11034 (Uncharacterized protein); EMPG_17841 (Taurine dioxygenase); EMPG_16407 (MFS domain-containing protein); EMPG_17840 (Taurine dioxygenase); EMPG_14019 (Preprotein translocase subunit YidC); EMPG_13004 (Uncharacterized protein)
Mixed, incl. Arrestin-like, N-terminal, and Pentose and glucuronate interconversions: EMPG_17809 (Uncharacterized protein); EMPG_14790 (Uncharacterized protein); EMPG_13952 (Uncharacterized protein); EMPG_13945 (Uncharacterized protein); EMPG_11215 (Uncharacterized protein)
Peptidyl-lysine monomethylation, and Propionyl-CoA catabolism: EMPG_10890 (Uncharacterized protein); EMPG_10540 (C2H2-type domain-containing protein); EMPG_17893 (SET domain-containing protein); EMPG_17057 (Protein BCP1); EMPG_15360 (MINDY_DUB domain-containing protein); EMPG_11645 (Uncharacterized protein)
Mixed, incl. Heterokaryon incompatibility, and Enoyl-(Acyl carrier protein) reductase: EMPG_11020 (Uncharacterized protein); EMPG_16649 (Uncharacterized protein); EMPG_15711 (Uncharacterized protein); EMPG_15734 (HET domain-containing protein); EMPG_13782 (Uncharacterized protein)
Cytosolic ribosome: EMPG_10956 (60S ribosomal protein L30); EMPG_10933 (Ribosomal protein L22e); EMPG_10619 (40S ribosomal protein S19); EMPG_10693 (Large subunit ribosomal protein L14e); EMPG_10171 (40S ribosomal protein S4); EMPG_10184 (60S ribosomal protein L21-A); RPS1 (40S ribosomal protein S1); EMPG_17633 (40S ribosomal protein S17); EMPG_17903 (Uncharacterized protein); EMPG_17523 (Large subunit ribosomal protein LP2); EMPG_17504 (60S ribosomal protein L38); EMPG_17369 (Large subunit ribosomal protein L8e); EMPG_16864 (40S ribosomal protein S25); EMPG_10958 (60S ribosomal protein L10-A); EMPG_16527 (60S ribosomal protein L12); EMPG_16767 (40S ribosomal protein S14); EMPG_10599 (40S ribosomal protein S5); EMPG_16598 (40S ribosomal protein S26); EMPG_16458 (40S ribosomal protein S16); EMPG_16441 (40S ribosomal protein S22); EMPG_16180 (Uncharacterized protein); EMPG_15978 (60S ribosomal protein L8-B); EMPG_15813 (40S ribosomal protein S24); EMPG_15681 (Large subunit ribosomal protein L34e); EMPG_15881 (60S ribosomal protein L23); EMPG_15665 (Ribosomal protein L28e); EMPG_15416 (Ribosomal protein L15); EMPG_15320 (Uncharacterized protein); EMPG_15309 (Large subunit ribosomal protein L6e); EMPG_14774 (Uncharacterized protein); EMPG_14421 (Large subunit ribosomal protein L19e); EMPG_09983 (60S ribosomal protein L11); EMPG_14534 (Ubiquitin-like domain-containing protein); EMPG_14050 (60S ribosomal protein L13); EMPG_13694 (Elongation factor 2); EMPG_15429 (Uncharacterized protein); EMPG_13717 (60S ribosomal protein L37); EMPG_13121 (40S ribosomal protein S18); EMPG_15040 (60S ribosomal protein L7); EMPG_09686 (60S ribosomal protein L16); EMPG_09643 (50S ribosomal protein L31e); EMPG_12931 (60S ribosomal protein L27a); EMPG_12501 (Large subunit ribosomal protein L4e); EMPG_12157 (60S ribosomal protein L24); EMPG_12247 (60S ribosomal protein L36); EMPG_13901 (Uncharacterized protein); EMPG_12260 (60S ribosomal protein L20); EMPG_12156 (40S ribosomal protein S30); EMPG_11732 (60S acidic ribosomal protein P0); EMPG_11874 (Guanine nucleotide-binding protein subunit beta-like protein); EMPG_11678 (Uncharacterized protein); EMPG_12113 (Uncharacterized protein); EMPG_09701 (Uncharacterized protein); EMPG_09404 (60S ribosomal protein L3); EMPG_11401 (40S ribosomal protein S27); EMPG_12716 (40S ribosomal protein S28); EMPG_09477 (60S ribosomal protein L9-B); EMPG_11312 (Ribosomal protein L37ae); EMPG_11205 (BZIP domain-containing protein)
Cytosolic ribosome: EMPG_10956 (60S ribosomal protein L30); EMPG_10933 (Ribosomal protein L22e); EMPG_10619 (40S ribosomal protein S19); EMPG_10693 (Large subunit ribosomal protein L14e); EMPG_10171 (40S ribosomal protein S4); EMPG_10184 (60S ribosomal protein L21-A); RPS1 (40S ribosomal protein S1); EMPG_17633 (40S ribosomal protein S17); EMPG_17903 (Uncharacterized protein); EMPG_17523 (Large subunit ribosomal protein LP2); EMPG_17504 (60S ribosomal protein L38); EMPG_17369 (Large subunit ribosomal protein L8e); EMPG_16864 (40S ribosomal protein S25); EMPG_10958 (60S ribosomal protein L10-A); EMPG_16767 (40S ribosomal protein S14); EMPG_10599 (40S ribosomal protein S5); EMPG_16598 (40S ribosomal protein S26); EMPG_16458 (40S ribosomal protein S16); EMPG_16441 (40S ribosomal protein S22); EMPG_15978 (60S ribosomal protein L8-B); EMPG_15813 (40S ribosomal protein S24); EMPG_15681 (Large subunit ribosomal protein L34e); EMPG_15881 (60S ribosomal protein L23); EMPG_15665 (Ribosomal protein L28e); EMPG_15416 (Ribosomal protein L15); EMPG_15309 (Large subunit ribosomal protein L6e); EMPG_14774 (Uncharacterized protein); EMPG_14421 (Large subunit ribosomal protein L19e); EMPG_09983 (60S ribosomal protein L11); EMPG_14534 (Ubiquitin-like domain-containing protein); EMPG_14050 (60S ribosomal protein L13); EMPG_13694 (Elongation factor 2); EMPG_13121 (40S ribosomal protein S18); EMPG_15040 (60S ribosomal protein L7); EMPG_09686 (60S ribosomal protein L16); EMPG_09643 (50S ribosomal protein L31e); EMPG_12931 (60S ribosomal protein L27a); EMPG_12501 (Large subunit ribosomal protein L4e); EMPG_12157 (60S ribosomal protein L24); EMPG_12247 (60S ribosomal protein L36); EMPG_13901 (Uncharacterized protein); EMPG_12260 (60S ribosomal protein L20); EMPG_12156 (40S ribosomal protein S30); EMPG_11732 (60S acidic ribosomal protein P0); EMPG_11874 (Guanine nucleotide-binding protein subunit beta-like protein); EMPG_11678 (Uncharacterized protein); EMPG_12113 (Uncharacterized protein); EMPG_09701 (Uncharacterized protein); EMPG_09404 (60S ribosomal protein L3); EMPG_11401 (40S ribosomal protein S27); EMPG_12716 (40S ribosomal protein S28); EMPG_09477 (60S ribosomal protein L9-B); EMPG_11312 (Ribosomal protein L37ae); EMPG_11205 (BZIP domain-containing protein)
Cytosolic ribosome: EMPG_10956 (60S ribosomal protein L30); EMPG_10933 (Ribosomal protein L22e); EMPG_10619 (40S ribosomal protein S19); EMPG_10693 (Large subunit ribosomal protein L14e); EMPG_10171 (40S ribosomal protein S4); EMPG_10184 (60S ribosomal protein L21-A); RPS1 (40S ribosomal protein S1); EMPG_17633 (40S ribosomal protein S17); EMPG_17903 (Uncharacterized protein); EMPG_17523 (Large subunit ribosomal protein LP2); EMPG_17504 (60S ribosomal protein L38); EMPG_17369 (Large subunit ribosomal protein L8e); EMPG_16864 (40S ribosomal protein S25); EMPG_10958 (60S ribosomal protein L10-A); EMPG_16767 (40S ribosomal protein S14); EMPG_10599 (40S ribosomal protein S5); EMPG_16598 (40S ribosomal protein S26); EMPG_16458 (40S ribosomal protein S16); EMPG_16441 (40S ribosomal protein S22); EMPG_15978 (60S ribosomal protein L8-B); EMPG_15813 (40S ribosomal protein S24); EMPG_15681 (Large subunit ribosomal protein L34e); EMPG_15881 (60S ribosomal protein L23); EMPG_15665 (Ribosomal protein L28e); EMPG_15309 (Large subunit ribosomal protein L6e); EMPG_14774 (Uncharacterized protein); EMPG_14421 (Large subunit ribosomal protein L19e); EMPG_09983 (60S ribosomal protein L11); EMPG_14534 (Ubiquitin-like domain-containing protein); EMPG_14050 (60S ribosomal protein L13); EMPG_13694 (Elongation factor 2); EMPG_13121 (40S ribosomal protein S18); EMPG_15040 (60S ribosomal protein L7); EMPG_09686 (60S ribosomal protein L16); EMPG_09643 (50S ribosomal protein L31e); EMPG_12931 (60S ribosomal protein L27a); EMPG_12157 (60S ribosomal protein L24); EMPG_12247 (60S ribosomal protein L36); EMPG_13901 (Uncharacterized protein); EMPG_12260 (60S ribosomal protein L20); EMPG_12156 (40S ribosomal protein S30); EMPG_11732 (60S acidic ribosomal protein P0); EMPG_11874 (Guanine nucleotide-binding protein subunit beta-like protein); EMPG_11678 (Uncharacterized protein); EMPG_09404 (60S ribosomal protein L3); EMPG_11401 (40S ribosomal protein S27); EMPG_12716 (40S ribosomal protein S28); EMPG_09477 (60S ribosomal protein L9-B); EMPG_11312 (Ribosomal protein L37ae)
Cytosolic ribosome: EMPG_10956 (60S ribosomal protein L30); EMPG_10933 (Ribosomal protein L22e); EMPG_10619 (40S ribosomal protein S19); EMPG_10693 (Large subunit ribosomal protein L14e); EMPG_10171 (40S ribosomal protein S4); EMPG_10184 (60S ribosomal protein L21-A); RPS1 (40S ribosomal protein S1); EMPG_17633 (40S ribosomal protein S17); EMPG_17903 (Uncharacterized protein); EMPG_17504 (60S ribosomal protein L38); EMPG_17369 (Large subunit ribosomal protein L8e); EMPG_16864 (40S ribosomal protein S25); EMPG_10958 (60S ribosomal protein L10-A); EMPG_16767 (40S ribosomal protein S14); EMPG_10599 (40S ribosomal protein S5); EMPG_16598 (40S ribosomal protein S26); EMPG_16458 (40S ribosomal protein S16); EMPG_16441 (40S ribosomal protein S22); EMPG_15978 (60S ribosomal protein L8-B); EMPG_15813 (40S ribosomal protein S24); EMPG_15681 (Large subunit ribosomal protein L34e); EMPG_15881 (60S ribosomal protein L23); EMPG_15665 (Ribosomal protein L28e); EMPG_15309 (Large subunit ribosomal protein L6e); EMPG_14421 (Large subunit ribosomal protein L19e); EMPG_09983 (60S ribosomal protein L11); EMPG_14050 (60S ribosomal protein L13); EMPG_13121 (40S ribosomal protein S18); EMPG_15040 (60S ribosomal protein L7); EMPG_09686 (60S ribosomal protein L16); EMPG_09643 (50S ribosomal protein L31e); EMPG_12931 (60S ribosomal protein L27a); EMPG_12157 (60S ribosomal protein L24); EMPG_12247 (60S ribosomal protein L36); EMPG_13901 (Uncharacterized protein); EMPG_12260 (60S ribosomal protein L20); EMPG_12156 (40S ribosomal protein S30); EMPG_11874 (Guanine nucleotide-binding protein subunit beta-like protein); EMPG_11678 (Uncharacterized protein); EMPG_09404 (60S ribosomal protein L3); EMPG_11401 (40S ribosomal protein S27); EMPG_12716 (40S ribosomal protein S28); EMPG_09477 (60S ribosomal protein L9-B); EMPG_11312 (Ribosomal protein L37ae)
Cytosolic large ribosomal subunit, and Cytosolic small ribosomal subunit: EMPG_10956 (60S ribosomal protein L30); EMPG_10933 (Ribosomal protein L22e); EMPG_10619 (40S ribosomal protein S19); EMPG_10693 (Large subunit ribosomal protein L14e); EMPG_10171 (40S ribosomal protein S4); EMPG_10184 (60S ribosomal protein L21-A); RPS1 (40S ribosomal protein S1); EMPG_17633 (40S ribosomal protein S17); EMPG_17903 (Uncharacterized protein); EMPG_17504 (60S ribosomal protein L38); EMPG_17369 (Large subunit ribosomal protein L8e); EMPG_16864 (40S ribosomal protein S25); EMPG_10958 (60S ribosomal protein L10-A); EMPG_10599 (40S ribosomal protein S5); EMPG_16598 (40S ribosomal protein S26); EMPG_16458 (40S ribosomal protein S16); EMPG_15978 (60S ribosomal protein L8-B); EMPG_15813 (40S ribosomal protein S24); EMPG_15681 (Large subunit ribosomal protein L34e); EMPG_15881 (60S ribosomal protein L23); EMPG_15665 (Ribosomal protein L28e); EMPG_15309 (Large subunit ribosomal protein L6e); EMPG_14421 (Large subunit ribosomal protein L19e); EMPG_09983 (60S ribosomal protein L11); EMPG_14050 (60S ribosomal protein L13); EMPG_15040 (60S ribosomal protein L7); EMPG_09686 (60S ribosomal protein L16); EMPG_09643 (50S ribosomal protein L31e); EMPG_12931 (60S ribosomal protein L27a); EMPG_12157 (60S ribosomal protein L24); EMPG_12247 (60S ribosomal protein L36); EMPG_13901 (Uncharacterized protein); EMPG_12260 (60S ribosomal protein L20); EMPG_12156 (40S ribosomal protein S30); EMPG_11874 (Guanine nucleotide-binding protein subunit beta-like protein); EMPG_11678 (Uncharacterized protein); EMPG_09404 (60S ribosomal protein L3); EMPG_09477 (60S ribosomal protein L9-B); EMPG_11312 (Ribosomal protein L37ae)
Cytosolic large ribosomal subunit, and Cytosolic small ribosomal subunit: EMPG_10693 (Large subunit ribosomal protein L14e); EMPG_10171 (40S ribosomal protein S4); EMPG_17633 (40S ribosomal protein S17); EMPG_17903 (Uncharacterized protein); EMPG_17369 (Large subunit ribosomal protein L8e); EMPG_16864 (40S ribosomal protein S25); EMPG_10958 (60S ribosomal protein L10-A); EMPG_10599 (40S ribosomal protein S5); EMPG_16598 (40S ribosomal protein S26); EMPG_15881 (60S ribosomal protein L23); EMPG_15309 (Large subunit ribosomal protein L6e); EMPG_14421 (Large subunit ribosomal protein L19e); EMPG_14050 (60S ribosomal protein L13); EMPG_09686 (60S ribosomal protein L16); EMPG_09643 (50S ribosomal protein L31e); EMPG_12247 (60S ribosomal protein L36); EMPG_12260 (60S ribosomal protein L20); EMPG_11874 (Guanine nucleotide-binding protein subunit beta-like protein); EMPG_11678 (Uncharacterized protein); EMPG_09404 (60S ribosomal protein L3)
Cytosolic large ribosomal subunit, and GCN2-mediated signaling: EMPG_10693 (Large subunit ribosomal protein L14e); EMPG_17903 (Uncharacterized protein); EMPG_16864 (40S ribosomal protein S25); EMPG_10958 (60S ribosomal protein L10-A); EMPG_16598 (40S ribosomal protein S26); EMPG_15881 (60S ribosomal protein L23); EMPG_15309 (Large subunit ribosomal protein L6e); EMPG_09686 (60S ribosomal protein L16); EMPG_09643 (50S ribosomal protein L31e); EMPG_12247 (60S ribosomal protein L36); EMPG_11874 (Guanine nucleotide-binding protein subunit beta-like protein); EMPG_11678 (Uncharacterized protein)
Mixed, incl. Ribosomal protein L2, domain 2, and rRNA transport: EMPG_10171 (40S ribosomal protein S4); EMPG_17633 (40S ribosomal protein S17); EMPG_17369 (Large subunit ribosomal protein L8e); EMPG_10599 (40S ribosomal protein S5); EMPG_14421 (Large subunit ribosomal protein L19e); EMPG_14050 (60S ribosomal protein L13); EMPG_12260 (60S ribosomal protein L20); EMPG_09404 (60S ribosomal protein L3)
Cytosolic large ribosomal subunit, and Ribosomal protein S9: EMPG_10956 (60S ribosomal protein L30); EMPG_10933 (Ribosomal protein L22e); EMPG_10619 (40S ribosomal protein S19); EMPG_10184 (60S ribosomal protein L21-A); RPS1 (40S ribosomal protein S1); EMPG_17504 (60S ribosomal protein L38); EMPG_16458 (40S ribosomal protein S16); EMPG_15978 (60S ribosomal protein L8-B); EMPG_15813 (40S ribosomal protein S24); EMPG_15681 (Large subunit ribosomal protein L34e); EMPG_15665 (Ribosomal protein L28e); EMPG_09983 (60S ribosomal protein L11); EMPG_15040 (60S ribosomal protein L7); EMPG_12931 (60S ribosomal protein L27a); EMPG_12157 (60S ribosomal protein L24); EMPG_13901 (Uncharacterized protein); EMPG_12156 (40S ribosomal protein S30); EMPG_09477 (60S ribosomal protein L9-B); EMPG_11312 (Ribosomal protein L37ae)
Cytosolic large ribosomal subunit, and Ribosomal protein S9: EMPG_10956 (60S ribosomal protein L30); EMPG_10619 (40S ribosomal protein S19); EMPG_10184 (60S ribosomal protein L21-A); EMPG_17504 (60S ribosomal protein L38); EMPG_16458 (40S ribosomal protein S16); EMPG_15978 (60S ribosomal protein L8-B); EMPG_15681 (Large subunit ribosomal protein L34e); EMPG_15665 (Ribosomal protein L28e); EMPG_15040 (60S ribosomal protein L7); EMPG_12931 (60S ribosomal protein L27a); EMPG_12157 (60S ribosomal protein L24); EMPG_12156 (40S ribosomal protein S30); EMPG_11312 (Ribosomal protein L37ae)
Mixed, incl. Ribosomal protein L5, and Ribosomal protein L6: EMPG_10933 (Ribosomal protein L22e); RPS1 (40S ribosomal protein S1); EMPG_15813 (40S ribosomal protein S24); EMPG_09983 (60S ribosomal protein L11); EMPG_13901 (Uncharacterized protein); EMPG_09477 (60S ribosomal protein L9-B)
Ribosomal small subunit assembly, and Ribosomal protein S8: EMPG_16767 (40S ribosomal protein S14); EMPG_16441 (40S ribosomal protein S22); EMPG_13121 (40S ribosomal protein S18); EMPG_11401 (40S ribosomal protein S27); EMPG_12716 (40S ribosomal protein S28)
Formation of the ternary complex, and subsequently, the 43S complex: EMPG_10175 (Uncharacterized protein); cnxG (Molybdopterin synthase sulfur carrier subunit); EMPG_16155 (Small subunit ribosomal protein S15e); EMPG_16037 (30S ribosomal protein S8); EMPG_09885 (40S ribosomal protein S13); EMPG_13913 (30S ribosomal protein S13p/S18e); EMPG_13255 (Small subunit ribosomal protein S12e); EMPG_12948 (Eukaryotic translation initiation factor 1A); EMPG_12761 (40S ribosomal protein S11); EMPG_11433 (40S ribosomal protein S23)
Mixed, incl. S15/NS1, RNA-binding, and Ribosomal protein S19: EMPG_16155 (Small subunit ribosomal protein S15e); EMPG_09885 (40S ribosomal protein S13); EMPG_12948 (Eukaryotic translation initiation factor 1A); EMPG_12761 (40S ribosomal protein S11); EMPG_11433 (40S ribosomal protein S23)
